Organism: Mycolicibacterium smegmatis MC2 155. Proteins placed by automatic annotation (unreviewed entries).

Member: 5-amino-6-(D-ribitylamino)uracil--L-tyrosine 4-hydroxyphenyl transferase (EC 2.5.1.147); 7,8-didemethyl-8-hydroxy-5-deazariboflavin synthase (EC 4.3.1.32). Genes: MSMEG_5126 (A0R2I4)
  5-amino-6-(D-ribitylamino)uracil + L-tyrosine + S-adenosyl-L-methionine = 5-amino-5-(4-hydroxybenzyl)-6-(D-ribitylimino)-5,6-dihydrouracil + 2-iminoacetate + 5'-deoxyadenosine + L-methionine + H(+) [RHEA:55200]
  5-amino-5-(4-hydroxybenzyl)-6-(D-ribitylimino)-5,6-dihydrouracil + S-adenosyl-L-methionine = 7,8-didemethyl-8-hydroxy-5-deazariboflavin + 5'-deoxyadenosine + L-methionine + NH4(+) + H(+) [RHEA:55204]

Pathway: coenzyme F0 biosynthesis (cofactor biosynthesis) in Mycolicibacterium smegmatis MC2 155.
